16bestgem Undaria pinnatifida: glycolysis I (from glucose 6-phosphate)
Organism: Undaria pinnatifida
11 reactions and 75 genes.

- 2-phospho-D-glycerate <=> phosphoenolpyruvate + H2O in the cytosol. 2-Phospho-D-glycerate hydro-lyase, encoded by (UNPIN0009CG0190) or (UNPIN0191CG0190) or (UNPIN0021CG0580) or (UNPIN0836CG0020).
- H+ + phosphoenolpyruvate + ADP => pyruvate + ATP in the cytosol. ATP:pyruvate O2-phosphotransferase, encoded by (UNPIN0138CG0280) or (UNPIN0091CG0030) or (UNPIN0191CG0170) or (UNPIN0004CG0580) or (UNPIN3599CG0020) or (UNPIN1292CG0050).
- 2-phospho-D-glycerate <=> 3-phospho-D-glycerate in the cytosol. 2-Phospho-D-glycerate 2,3-phosphomutase, encoded by (UNPIN1510CG0010) or (UNPIN0216CG0140) or (UNPIN0268CG0170) or (UNPIN0123CG0050 and UNPIN0798CG0030) or (UNPIN3077CG0030 and UNPIN0136CG0330) or (UNPIN2318CG0010) or (UNPIN0123CG0050) or (UNPIN0006CG0300) or (UNPIN0063CG0310 and UNPIN2820CG0010) or (UNPIN0306CG0050) or (UNPIN0019CG0540).
- 3-phospho-D-glycerate + ATP <=> 3-phospho-D-glyceroyl phosphate + ADP in the cytosol. ATP:3-phospho-D-glycerate 1-phosphotransferase, encoded by (UNPIN0038CG0320) or (UNPIN0121CG0030) or (UNPIN0462CG0090 and UNPIN0643CG0070 and UNPIN0462CG0080) or (UNPIN0643CG0070) or (UNPIN0002CG0030) or (UNPIN1085CG0050) or (UNPIN0053CG0370) or (UNPIN0085CG0150 and UNPIN2590CG0020) or (UNPIN0462CG0090 and UNPIN0462CG0080) or (UNPIN0462CG0080) or (UNPIN0462CG0090) or (UNPIN0121CG0030 and UNPIN0010CG0500) or (UNPIN0085CG0150).
- D-glyceraldehyde 3-phosphate + phosphate + NAD+ <=> H+ + 3-phospho-D-glyceroyl phosphate + NADH in the cytosol. D-Glyceraldehyde-3-phosphate:NAD+ oxidoreductase(phosphorylating), encoded by (UNPIN0072CG0360 and UNPIN2519CG0020 and UNPIN1499CG0040) or (UNPIN0212CG0060) or (UNPIN0174CG0090) or (UNPIN0269CG0110) or (UNPIN0301CG0100) or (UNPIN0140CG0180) or (UNPIN0174CG0090 and UNPIN0212CG0060).
- 2-phospho-D-glycerate <=> 3-phospho-D-glycerate in the cytosol. 2-Phospho-D-glycerate 2,3-phosphomutase, encoded by (UNPIN0216CG0140) or (UNPIN3077CG0030 and UNPIN0136CG0330) or (UNPIN0134CG0250) or (UNPIN0728CG0010) or (UNPIN1510CG0010) or (UNPIN2318CG0010) or (UNPIN0306CG0050) or (UNPIN0123CG0050 and UNPIN0798CG0030) or (UNPIN0123CG0050) or (UNPIN0268CG0170).
- α-D-glucose 6-phosphate <=> β-D-fructofuranose 6-phosphate in the cytosol. beta-D-Glucose 6-phosphate ketol-isomerase, encoded by (UNPIN0170CG0110 and UNPIN0170CG0100) or (UNPIN0170CG0110) or (UNPIN0134CG0120) or (UNPIN0140CG0010) or (UNPIN0170CG0110 and UNPIN0170CG0100 and UNPIN0134CG0120) or (UNPIN0767CG0040) or (UNPIN0170CG0100).
- ATP + β-D-fructofuranose 6-phosphate => H+ + ADP + β-D-fructofuranose 1,6-bisphosphate in the cytosol. 6-phosphofructokinase, encoded by (UNPIN0379CG0050 and UNPIN0733CG0070) or (UNPIN0379CG0050) or (UNPIN0122CG0200) or (UNPIN0733CG0070) or (UNPIN0092CG0070 and UNPIN0379CG0040).
- β-D-fructofuranose 1,6-bisphosphate <=> D-glyceraldehyde 3-phosphate + glycerone phosphate in the cytosol. 1,6-Diphosphofructose aldolase, encoded by (UNPIN1258CG0050 and UNPIN1492CG0040 and UNPIN1159CG0030) or (UNPIN2315CG0030) or (UNPIN0294CG0050) or (UNPIN0384CG0130) or (UNPIN0211CG0270) or (UNPIN0026CG0150) or (UNPIN0001CG1430) or (UNPIN0059CG0310) or (UNPIN0348CG0010) or (UNPIN0279CG0180) or (UNPIN1976CG0010).
- D-glyceraldehyde 3-phosphate <=> glycerone phosphate in the cytosol. D-Glyceraldehyde-3-phosphate ketol-isomerase, encoded by (UNPIN0121CG0030) or (UNPIN0174CG0090).
- β-D-fructofuranose 1,6-bisphosphate + H2O => β-D-fructofuranose 6-phosphate + phosphate in the cytosol. D-fructose 1,6-diphosphatase, encoded by (UNPIN0302CG0050) or (UNPIN0008CG0650) or (UNPIN1060CG0020) or (UNPIN0419CG0060 and UNPIN0419CG0070) or (UNPIN0003CG0660) or (UNPIN0347CG0110) or (UNPIN0547CG0040) or (UNPIN0419CG0060 and UNPIN1060CG0020 and UNPIN0419CG0070).

Genes: UNPIN0009CG0190, UNPIN0191CG0190, UNPIN0021CG0580, UNPIN0836CG0020, UNPIN1510CG0010, UNPIN0216CG0140, UNPIN0268CG0170, UNPIN0123CG0050, UNPIN0798CG0030, UNPIN3077CG0030, UNPIN0136CG0330, UNPIN2318CG0010, UNPIN0006CG0300, UNPIN0063CG0310, UNPIN2820CG0010, UNPIN0306CG0050, UNPIN0019CG0540, UNPIN0379CG0050, UNPIN0733CG0070, UNPIN0122CG0200, UNPIN0092CG0070, UNPIN0379CG0040, UNPIN1258CG0050, UNPIN1492CG0040, UNPIN1159CG0030, UNPIN2315CG0030, UNPIN0294CG0050, UNPIN0384CG0130, UNPIN0211CG0270, UNPIN0026CG0150, UNPIN0001CG1430, UNPIN0059CG0310, UNPIN0348CG0010, UNPIN0279CG0180, UNPIN1976CG0010, UNPIN0302CG0050, UNPIN0008CG0650, UNPIN1060CG0020, UNPIN0419CG0060, UNPIN0419CG0070, UNPIN0003CG0660, UNPIN0347CG0110, UNPIN0547CG0040, UNPIN0072CG0360, UNPIN2519CG0020, UNPIN1499CG0040, UNPIN0212CG0060, UNPIN0174CG0090, UNPIN0269CG0110, UNPIN0301CG0100, UNPIN0140CG0180, UNPIN0138CG0280, UNPIN0091CG0030, UNPIN0191CG0170, UNPIN0004CG0580, UNPIN3599CG0020, UNPIN1292CG0050, UNPIN0170CG0110, UNPIN0170CG0100, UNPIN0134CG0120, UNPIN0140CG0010, UNPIN0767CG0040, UNPIN0038CG0320, UNPIN0121CG0030, UNPIN0462CG0090, UNPIN0643CG0070, UNPIN0462CG0080, UNPIN0002CG0030, UNPIN1085CG0050, UNPIN0053CG0370, UNPIN0085CG0150, UNPIN2590CG0020, UNPIN0010CG0500, UNPIN0134CG0250, UNPIN0728CG0010